MapMan bin: Protein biosynthesis > translation elongation > eEF2 mRNA-translocation factor activity > regulatory eEF2 diphthamide-modification > diphthine amidation accessory protein (DPH7)
Species: Triticum aestivum
Database: MapMan bin assignment (PLAZA 5.0)
Identifier: 17.5.2.2.7
Parent bin: Protein biosynthesis > translation elongation > eEF2 mRNA-translocation factor activity > regulatory eEF2 diphthamide-modification

Genes assigned to this bin (3):
- LOC123189732 (diphthine methyltransferase)
- LOC123053858 (diphthine methyltransferase homolog)
- LOC123045985 (diphthine methyltransferase homolog)
